Synthesis and degradation of ketone bodies in Pelotomaculum thermopropionicum (strain DSM 13744 / JCM 10971 / SI)
Subsystem of Path2Models BMID000000141102, a genome-scale metabolic model of Pelotomaculum thermopropionicum (strain DSM 13744 / JCM 10971 / SI). It holds 1 reaction and 1 gene.
The model assigns no subsystems; reactions are grouped by the KEGG pathway of their KEGG reaction, so a group may be only a fragment of its pathway. Arrows are two-way because the pipeline did not curate directions.

1. Acetyl-CoA:acetyl-CoA C-acetyltransferase (MNXR341_i), EC 2.3.1.16, 2.3.1.9
   CoA + acetoacetyl-CoA(4-) <-> 2 acetyl-CoA(4-)  (intracellular)
   Genes: PTH_0270